IMP biosynthesis via salvage pathway in Sinorhizobium medicae WSM419

Class: Purine metabolism. Proteins placed by automatic annotation (unreviewed entries).

Sub-pathway: IMP from hypoxanthine
Step 1 of 1: hypoxanthine phosphoribosyltransferase (EC 2.4.2.8). Genes: Smed_2541 (A6UCJ1)
  IMP + diphosphate = hypoxanthine + 5-phospho-alpha-D-ribose 1-diphosphate [RHEA:17973]
  GMP + diphosphate = guanine + 5-phospho-alpha-D-ribose 1-diphosphate [RHEA:25424]
